CDP-diacylglycerol biosynthesis in Streptococcus viridans

Class: Phospholipid metabolism. Proteins placed by automatic annotation (unreviewed entries).

Sub-pathway: CDP-diacylglycerol from sn-glycerol 3-phosphate
Step 3 of 3: phosphatidate cytidylyltransferase (EC 2.7.7.41). Genes: cdsA (NCTC3166_00351, A0A447Z2K5)
  a 1,2-diacyl-sn-glycero-3-phosphate + CTP + H(+) = a CDP-1,2-diacyl-sn-glycerol + diphosphate [RHEA:16229]
